A KEGG organism pathway
Organism: Coccinella septempunctata (seven-spotted ladybird) (Eukaryotes > Animals > Insects > Coleoptera)
Derived from the reference map by orthology, which does not show that the pathway is active here.

## Reaction sequence 1 (genes listed for only part of it)
1) D-Glucose 1-phosphate => UDP-glucose. UTP + D-Glucose 1-phosphate <=> Diphosphate + UDP-glucose (R00289, EC 2.7.7.9). Catalysed by UTP--glucose-1-phosphate uridylyltransferase: 123306315.
2) UDP-glucose => UDP-glucuronate. UDP-glucose + H2O + 2 NAD+ <=> UDP-glucuronate + 2 NADH + 2 H+ (R00286, EC 1.1.1.22). Catalysed by UDPglucose 6-dehydrogenase: sgl (123312070).
3) UDP-glucuronate <=> beta-D-Glucuronoside. UDP-glucuronate + ROH <=> UDP + beta-D-Glucuronoside (R01383, EC 2.4.1.17). Catalysed by glucuronosyltransferase: 123312052, 123312102, 123314141, 123314142, 123314144, 123314240, 123314363, 123314502, 123307091, 123307129, 123307793, 123307795, 123307796, 123309809, 123310397, 123310414, 123310572.
4) beta-D-Glucuronoside => D-Glucuronate. H2O + beta-D-Glucuronoside <=> D-Glucuronate + Alcohol (R01478, EC 3.2.1.31). Catalysed by beta-glucuronidase: 123316649.
5) D-Glucuronate <=> L-Gulonate. L-Gulonate + NADP+ <=> D-Glucuronate + NADPH + H+ (R01481, EC 1.1.1.2). Catalysed by alcohol dehydrogenase (NADP+): 123306522, 123307820, 123307821, 123309326, 123317903.
6) L-Gulonate <=> L-Gulono-1,4-lactone. L-Gulono-1,4-lactone + H2O <=> L-Gulonate (R02933, EC 3.1.1.17). Catalysed by gluconolactonase: 123311997, 123315144.
7) L-Gulono-1,4-lactone => Ascorbate. Reaction R03184 then R00647 or R10053. No gene is listed for this step.

## Further reactions
  myo-Inositol => D-Glucuronate. myo-Inositol + Oxygen <=> D-Glucuronate + H2O (R01184, EC 1.13.99.1). Catalysed by inositol oxygenase: 123319809.
  UDP-glucuronate => D-Glucuronate. UDP-glucuronate + H2O <=> UDP + D-Glucuronate (R08615, EC 2.4.1.17). Catalysed by glucuronosyltransferase: 123312052, 123312102, 123314141, 123314142, 123314144, 123314240, 123314363, 123314502, 123307091, 123307129, 123307793, 123307795, 123307796, 123309809, 123310397, 123310414, 123310572.
  D-Glucuronolactone <=> D-Glucarate. D-Glucuronolactone + NAD+ + 2 H2O <=> D-Glucarate + NADH + H+ (R02957, EC 1.2.1.3). Catalysed by aldehyde dehydrogenase (NAD+): 123315807, 123318620; aldehyde dehydrogenase family 7 member A1: Aldh7A1 (123315207).
  2,5-Dioxopentanoate <=> 2-Oxoglutarate. 2,5-Dioxopentanoate + NADP+ + H2O <=> 2-Oxoglutarate + NADPH + H+ (R00264, EC 1.2.1.3). Catalysed by aldehyde dehydrogenase (NAD+): 123315807, 123318620.

The pathway described above: Ascorbate and aldarate metabolism - Coccinella septempunctata (seven-spotted ladybird)
KEGG pathway cset00053
Class: Metabolism > Carbohydrate metabolism
